Organism: Falsihalocynthiibacter arcticus. Proteins placed by automatic annotation (unreviewed entries).

Sub-pathway: nicotinate D-ribonucleotide from nicotinate
Step 1 of 1: nicotinate phosphoribosyltransferase (EC 6.3.4.21). Genes: pncB (RC74_06525, A0A126UZ39)
  5-phospho-alpha-D-ribose 1-diphosphate + nicotinate + ATP + H2O = nicotinate beta-D-ribonucleotide + ADP + phosphate + diphosphate [RHEA:36163]

Sub-pathway: deamido-NAD(+) from nicotinate D-ribonucleotide
Step 1 of 1: nicotinate-nucleotide adenylyltransferase (EC 2.7.7.18). Genes: nadD (RC74_01440, A0A126UVM6)
  nicotinate beta-D-ribonucleotide + ATP + H(+) = deamido-NAD(+) + diphosphate [RHEA:22860]

Sub-pathway: NAD(+) from deamido-NAD(+) (L-Gln route)
Step 1 of 1: NAD(+) synthase (glutamine-hydrolyzing) (EC 6.3.5.1). Genes: nadE (RC74_01565, A0A126UWN1)
  deamido-NAD(+) + L-glutamine + ATP + H2O = L-glutamate + AMP + diphosphate + NAD(+) + H(+) [RHEA:24384]

Pathway: NAD(+) biosynthesis (cofactor biosynthesis) in Falsihalocynthiibacter arcticus.
